Organism: Pseudonocardia endophytica. Proteins placed by automatic annotation (unreviewed entries).

Other members. Genes: pup (EV378_0022, A0A4R1HSF4), pafA (EV378_0004, A0A4R1HSJ3), prcB (EV378_0021, A0A4R1HUD8), prcA (EV378_0020, A0A4R1HW94)

Pathway: proteasomal Pup-dependent pathway (protein degradation) in Pseudonocardia endophytica.
